# Coenzyme metabolism > tetrapyrrol biosynthesis > heme biosynthesis and modification > phytochromobilin synthase

Organism: Oryza brachyantha
Source: MapMan bin assignment (PLAZA 5.0)

Genes assigned to this bin (1):
- OB01G53020

Identifier: 7.12.5.3
Parent bin: Coenzyme metabolism > tetrapyrrol biosynthesis > heme biosynthesis and modification
